Trehalose degradation in Klebsiella terrigena

Class: Glycan degradation. Proteins placed by automatic annotation (unreviewed entries).

Sub-pathway: D-glucose from alpha,alpha-trehalose
Step 1 of 1: alpha,alpha-trehalase (EC 3.2.1.28). Genes: treF (NCTC9997_00555, A0A7Z8Z6T0)
  alpha,alpha-trehalose + H2O = alpha-D-glucose + beta-D-glucose [RHEA:32675]
